Cell cycle organisation > organellar DNA replication > type-Ia DNA topoisomerase
Miscanthus sinensis, MapMan bin assignment (PLAZA 5.0)

Identifier: 13.5.4
Parent bin: Cell cycle organisation > organellar DNA replication

Genes assigned to this bin (3):
- Misin18G137900
- Misin18G138100
- Misin19G053700
